Cell wall organisation > pectin > xylogalacturonan > biosynthesis
Tarenaya hassleriana, MapMan bin assignment (PLAZA 5.0)

Identifier: 21.3.4.1
Parent bin: Cell wall organisation > pectin > xylogalacturonan
Child terms with annotated genes: Cell wall organisation > pectin > xylogalacturonan > biosynthesis > xylogalacturonan xylosyltransferase (8)

Cell wall organisation > pectin > xylogalacturonan > biosynthesis > xylogalacturonan xylosyltransferase (8):
THA.LOC104799032 THA.LOC104799637 THA.LOC104799638 THA.LOC104808962 THA.LOC104811024 THA.LOC104815025 THA.LOC104816382 THA.LOC104822525
